Organism: Danio rerio

Receptors in cell-cell communication lists:
- adipor1a: listed by ConnectomeDB2025; inferred from the human pair; PMID 21836066
- mfrp: listed by ConnectomeDB2025; inferred from the human pair; PMID 21810984

Ligand: c1qtnf5